Nicotinate and nicotinamide metabolism in unclassified Prevotella (metagenomic species pangenome msp_1568)
Subsystem of Gut microbiome atlas model msp_1568, a genome-scale metabolic model of unclassified Prevotella (metagenomic species pangenome msp_1568). It holds 16 reactions.
The model file names no subsystems; reactions are grouped by the subsystem or pathway that their identifiers have in BiGG, VMH, KEGG or MetaCyc, so a group may be only a fragment of its pathway.

- H2O + NAD -> AMP + Nicotinamide ribonucleotide in the cytosol. NAD+ phosphohydrolase (EC 3.6.1.22, 3.6.1.9), no gene assigned.
- ATP + Nicotinamide ribonucleotide <-> NAD + PPi in the cytosol. ATP:nicotinamide-nucleotide adenylyltransferase (EC 2.7.7.1, 2.7.7.18), no gene assigned.
- H2O + Nicotinamide ribonucleotide -> NH3 + Nicotinate ribonucleotide in the cytosol. Nicotinamide-D-ribonucleotide amidohydrolase (EC 3.5.1.42), no gene assigned.
- PPi + Nicotinate ribonucleotide <-> H+ + PRPP + Niacin in the cytosol. Nicotinate D-ribonucleotide:pyrophosphate phosphoribosyltransferase (EC 2.4.2.11), no gene assigned.
- CO2 + PPi + Nicotinate ribonucleotide <-> 2 H+ + PRPP + Quinolinate in the cytosol. Nicotinate-nucleotide:pyrophosphate phosphoribosyltransferase (EC 2.4.2.19), no gene assigned.
- Phosphate + Nicotinate D-ribonucleoside <-> Niacin + Ribose 1-phosphate in the cytosol. Nicotinate D-ribonucleoside:orthophosphate ribosyltransferase (EC 2.4.2.1), no gene assigned.
- Phosphate + N-Ribosylnicotinamide <-> Nicotinamide + Ribose 1-phosphate in the cytosol. N-Ribosylnicotinamide:orthophosphate ribosyltransferase (EC 2.4.2.1), no gene assigned.
- ATP + Nicotinate ribonucleotide <-> PPi + Deamido-NAD in the cytosol. ATP:nicotinamide-nucleotide adenylyltransferase (EC 2.7.7.1, 2.7.7.18), no gene assigned.
- H2O + ATP + L-Glutamine + Deamido-NAD -> NAD + PPi + AMP + L-Glutamate in the cytosol. Deamido-NAD+:L-glutamine amido-ligase (AMP-forming) (EC 6.3.5.1), no gene assigned.
- H2O + Deamido-NAD -> AMP + Nicotinate ribonucleotide in the cytosol. Deamino-NAD+ nucleotidohydrolase (EC 3.6.1.9, 3.6.1.22), no gene assigned.
- H2O + Nicotinate ribonucleotide -> Phosphate + H+ + Nicotinate D-ribonucleoside in the cytosol. Nicotinate D-ribonucleotide phosphohydrolase (EC 3.1.3.5), no gene assigned.
- H2O + Nicotinamide ribonucleotide -> Phosphate + H+ + N-Ribosylnicotinamide in the cytosol. Nicotinamide ribonucleotide phosphohydrolase (EC 3.1.3.5), no gene assigned.
- H2O + N-Ribosylnicotinamide -> H+ + D-Ribose + Nicotinamide in the cytosol. N-Ribosylnicotinamide ribohydrolase (EC 3.2.2.1), no gene assigned.
- O2 + L-Aspartate -> H2O2 + H+ + Iminoaspartate in the cytosol. L-aspartate oxidase (EC 1.4.3.16), no gene assigned.
- Glycerone-phosphate + Iminoaspartate -> 2 H2O + Phosphate + H+ + Quinolinate in the cytosol. quinolinate synthase (EC 2.5.1.72), no gene assigned.
- NADPH + H+ + 6-Hydroxynicotinate -> H2O + NADP + Niacin in the cytosol. nicotinate:NADP+ 6-oxidoreductase (hydroxylating) (EC 1.17.1.5), no gene assigned.